Clusters of the STRING functional association network
Organism: Klebsiella pneumoniae subsp. pneumoniae MGH 78578

Response to arsenic-containing substance, and YCII-related: arsC, arsB, arsR, KPN_03306, KPN_03307
Sodium:proton antiporter activity, and Regulation of pH: nhaA, nhaR, chaB, chaA, nhaB
Mixed, incl. Multidrug efflux transporter AcrB TolC docking domain, DN/DC subdomains, and RND efflux pump, membrane fusion protein: acrB, acrA, KPN_00517, KPN_00558, KPN_00559, KPN_00560, KPN_00561, ybhT, KPN_00786, KPN_00787, KPN_00788, KPN_00789, KPN_00790, macA, macB, spy, KPN_01486, KPN_02064, KPN_02144, KPN_02145, KPN_02146, KPN_02147, KPN_02148, yebE, KPN_02525, yegM, yegN, yegO, yegB, baeS, baeR, yohG, acrD, KPN_02969, KPN_02970, KPN_03297, KPN_03298, KPN_03299, tolC, acrE, acrF, yhdV, KPN_04039, KPN_04040, KPN_04041, KPN_04735, KPN_04736, KPN_04737, KPN_04738, KPN_04739, KPN_04740, KPN_04741, KPN_04742
Mixed, incl. Methyltransferase domain, and Peptide chain release factor: ychA, ychQ, hemK, prfA, pth, ychF
Mixed, incl. Multidrug efflux transporter AcrB TolC docking domain, DN/DC subdomains, and RND efflux pump, membrane fusion protein: acrB, acrA, KPN_00517, KPN_00558, KPN_00559, KPN_00560, KPN_00561, ybhT, KPN_00786, KPN_00787, KPN_00788, KPN_00789, KPN_00790, macA, macB, spy, KPN_01486, KPN_02064, yebE, KPN_02525, yegM, yegN, yegO, yegB, baeS, baeR, yohG, acrD, KPN_02969, KPN_02970, KPN_03297, KPN_03298, KPN_03299, tolC, acrE, acrF, yhdV, KPN_04039, KPN_04040, KPN_04041, KPN_04735, KPN_04736, KPN_04737, KPN_04738, KPN_04739, KPN_04740, KPN_04741, KPN_04742
Mixed, incl. Multidrug efflux transporter AcrB TolC docking domain, DN/DC subdomains, and RND efflux pump, membrane fusion protein: acrB, acrA, KPN_00517, KPN_00558, KPN_00559, KPN_00560, KPN_00561, ybhT, macA, macB, spy, KPN_01486, KPN_02064, yebE, KPN_02525, yegM, yegN, yegO, yegB, baeS, baeR, yohG, acrD, KPN_02969, KPN_02970, KPN_03297, KPN_03298, KPN_03299, tolC, acrE, acrF, yhdV, KPN_04039, KPN_04040, KPN_04041, KPN_04735, KPN_04736, KPN_04737, KPN_04738, KPN_04739, KPN_04740, KPN_04741, KPN_04742
Efflux transmembrane transporter activity, and RND efflux pump, membrane fusion protein, barrel-sandwich domain: acrB, acrA, KPN_00517, KPN_00558, KPN_00559, KPN_00560, KPN_00561, ybhT, macA, macB, KPN_01486, KPN_02064, yohG, acrD, KPN_02969, KPN_02970, KPN_03297, KPN_03298, KPN_03299, tolC, acrE, acrF, KPN_04039, KPN_04040, KPN_04041, KPN_04735, KPN_04736, KPN_04737, KPN_04738, KPN_04739, KPN_04740, KPN_04741, KPN_04742
Mixed, incl. Hydrophobe/amphiphile efflux-1 HAE1, and RND efflux pump, membrane fusion protein, barrel-sandwich domain: acrB, acrA, KPN_00517, KPN_00558, KPN_00559, KPN_00560, KPN_00561, ybhT, macA, macB, KPN_01486, KPN_02064, yohG, acrD, KPN_02969, KPN_02970, KPN_03297, KPN_03298, KPN_03299, tolC, acrE, acrF, KPN_04039, KPN_04040, KPN_04041
Mixed, incl. Hydrophobe/amphiphile efflux-1 HAE1, and Outer membrane efflux protein: acrB, acrA, ybhT, macA, macB, KPN_01486, KPN_02064, yohG, acrD, KPN_02969, KPN_02970, tolC, acrE, acrF, KPN_04039, KPN_04040, KPN_04041
Outer membrane efflux protein, and RND efflux pump, membrane fusion protein: acrB, acrA, macA, macB, KPN_01486, tolC, acrE, acrF, KPN_04039, KPN_04040, KPN_04041
Outer membrane efflux protein, and Hydrophobe/amphiphile efflux-1 HAE1: acrB, acrA, KPN_01486, KPN_04039, KPN_04040, KPN_04041
Mixed, incl. Copper ion transport, and Outer membrane efflux protein: KPN_04736, KPN_04737, KPN_04738, KPN_04739, KPN_04740, KPN_04741
Mixed, incl. MMPL family, and Membrane fusion protein, biotin-lipoyl like domain: yegM, yegN, yegO, yegB, baeS, baeR
Mixed, incl. Cation transport ATPase (P-type), and AcrB/AcrD/AcrF family: KPN_00786, KPN_00787, KPN_00788, KPN_00789, KPN_00790
Mixed, incl. AcrB/AcrD/AcrF family, and Biotin-lipoyl like: KPN_02144, KPN_02145, KPN_02146, KPN_02147, KPN_02148
Mixed, incl. Xenobiotic transmembrane transporter activity, and Prevention of phagosomal-lysosomal fusion: yceE, KPN_01485, KPN_01487, KPN_01488, KPN_01489, KPN_01490, KPN_01755, KPN_01774, KPN_01775, KPN_01776, KPN_01778, slyA, ydhI, ydhJ, ydhK, ydhC, KPN_02026, yebQ, KPN_02399, ygaZ, ygaH, emrR, emrA, emrB, KPN_03101, KPN_03102, KPN_04042, emrD
Mixed, incl. Xenobiotic transmembrane transporter activity, and Prevention of phagosomal-lysosomal fusion: yceE, KPN_01755, KPN_01774, KPN_01775, KPN_01776, KPN_01778, slyA, ydhI, ydhJ, ydhK, ydhC, KPN_02026, yebQ, KPN_02399, ygaZ, ygaH, emrR, emrA, emrB, KPN_03101, KPN_03102, KPN_04042, emrD
Drug resistance transporter Bcr/CmlA subfamily, and Prevention of phagosomal-lysosomal fusion: yceE, KPN_01755, ydhC, KPN_02026, yebQ, KPN_02399, KPN_03101, KPN_03102, KPN_04042, emrD
Drug resistance transporter Bcr/CmlA subfamily, and Tetracycline resistance protein TetA/multidrug resistance protein MdtG: yceE, ydhC, yebQ, KPN_04042, emrD
Mixed, incl. rRNA modification, and GTP binding domain: rlpA, ybeA, ybeB, cmk, rluC, yciL, KPN_02278, yfgK, yfiF, rluD, mazG, relA, rumA, yhbZ, spoT, trmH, recG, trmE, gidB, gidA, yihA, yjbC, yjfH, yjgA
Mixed, incl. NTF2-like domain superfamily, and Sugar (and other) transporter: KPN_01755, KPN_02026, KPN_02399, KPN_03101, KPN_03102
Mixed, incl. Pseudouridine synthase, RsuA/RluA-like, and GTP binding domain: rlpA, ybeA, ybeB, cmk, rluC, yciL, KPN_02278, yfgK, yfiF, rluD, yhbZ, trmE, gidB, gidA, yihA, yjbC, yjfH, yjgA
Valine transport, and Drug resistance transporter EmrB-like: ygaZ, ygaH, emrR, emrA, emrB
Mixed, incl. Pseudouridine synthase, RluA-like, conserved site, and 50S ribosomal protein L30e-like: rluC, KPN_02278, yfiF, rluD, yhbZ, trmE, gidB, gidA, yihA, yjfH, yjgA
Mixed, incl. Barrel-sandwich domain of CusB or HlyD membrane-fusion, and O-methyltransferase activity: KPN_01485, KPN_01487, KPN_01488, KPN_01489, KPN_01490
rRNA (guanine) methyltransferase activity, and GTP binding domain: rluC, trmE, gidB, gidA, yihA, yjfH
Mixed, incl. Programmed cell death, and 2-thiouracil desulfurase: yadS, dgt, cdaR, phrB, KPN_00783, yeaO, yhjR, KPN_01937, KPN_01938, cfa, yohJ, yohK, yieO, yieP, KPN_04467, KPN_04468, KPN_04469, KPN_04725, KPN_04726, KPN_04727, KPN_04728, KPN_04729, KPN_04730, KPN_04731, KPN_04732, KPN_04733, KPN_04734
Mixed, incl. Programmed cell death, and Mycolic acid cyclopropane synthase: phrB, KPN_00783, KPN_01937, KPN_01938, cfa, yohJ, yohK, yieO, yieP, KPN_04467, KPN_04468, KPN_04469, KPN_04725, KPN_04726, KPN_04727, KPN_04728, KPN_04729, KPN_04730, KPN_04731, KPN_04732, KPN_04733, KPN_04734
Mixed, incl. MerR-type HTH domain, and Lipocalin Blc-like: phrB, KPN_00783, KPN_04726, KPN_04727, KPN_04728, KPN_04729, KPN_04730, KPN_04731, KPN_04732, KPN_04733, KPN_04734
Mixed, incl. Mycolic acid cyclopropane synthase, and NAD(P)-binding Rossmann-like domain: KPN_04728, KPN_04729, KPN_04730, KPN_04731, KPN_04732
MerR-type HTH domain, and Lipocalin Blc-like: phrB, KPN_00783, KPN_04726, KPN_04733, KPN_04734
Mixed, incl. Programmed cell death, and Mycolic acid cyclopropane synthase: KPN_01937, KPN_01938, cfa, yohJ, yohK, yieO, yieP, KPN_04467, KPN_04468, KPN_04469
Programmed cell death, and Mycolic acid cyclopropane synthase: cfa, yohJ, yohK, yieO, yieP
Programmed cell death, and EamA-like transporter family: KPN_01937, KPN_01938, KPN_04467, KPN_04468, KPN_04469
Mixed, incl. Glycine transporter, and CdaR, GGDEF-like domain: yadS, dgt, cdaR, yeaO, yhjR
Mixed, incl. Potassium ion transport, and Gated channel activity: yaaA, yaaJ, yabF, kefC, yadQ, ybaL, ybbJ, ybbK, ybbL, ybbM, ybdG, ccrB, ynfJ, KPN_01821, kch, KPN_02439, yggB, mdaB, yfdX, hdeD, hdeB-2, trkA, mscL, slyD, yheV, kefB, yheR, yheS, yheT, yheU, prkB, KPN_03993, yicG, yieG, yieH, kup, trkH, yjcD, yjcE, mgtA
Mixed, incl. Potassium ion transport, and Chloride channel, core: yaaA, yaaJ, yabF, kefC, yadQ, ybaL, ybdG, ccrB, ynfJ, kch, KPN_02439, yggB, mdaB, trkA, mscL, slyD, yheV, kefB, yheR, yheS, yheT, yheU, prkB, KPN_03993, yicG, kup, trkH
Mixed, incl. Potassium ion transport, and Mechanosensitive ion channel activity: yabF, kefC, ybaL, ybdG, ccrB, kch, KPN_02439, yggB, mdaB, trkA, mscL, slyD, yheV, kefB, yheR, yheS, yheT, yheU, prkB, kup, trkH
Potassium ion transport, and Cation/H+ exchanger, CPA1 family: yabF, kefC, ybaL, ccrB, kch, KPN_02439, mdaB, trkA, mscL, kup, trkH
Cation/H+ exchanger, and NADPH dehydrogenase (quinone) activity: yabF, kefC, ybaL, KPN_02439, mdaB
